One subsystem of Zymoseptoria_brevis_gca_000966595.ASM96659v1-M-810.5470989025437 (icakin/zt-temperature-prothioconazole), a genome-scale metabolic model of Zymoseptoria brevis: 13 reactions and 19 genes.
The model file names no subsystems; reactions are grouped by the subsystem or pathway that their identifiers have in BiGG, VMH, KEGG or MetaCyc, so a group may be only a fragment of its pathway.

- dihydroxyacetone + H+ + NADPH(4-) => glycerol + NADP(3-) in the cytosol. glycerol:NADP+ 2-oxidoreductase (glycerone-forming) (1.1.1.156), encoded by KJX97570.
- ATP(4-) + glycerol => ADP(3-) + sn-glycerol 3-phosphate(2-) + H+ in the cytosol. ATP:glycerol 3-phosphotransferase (2.7.1.30), encoded by KJY02557 or KJX95443.
- acyl-CoA + sn-glycerol 3-phosphate(2-) + 2 H+ => 1-acyl-sn-glycerol 3-phosphate + coenzyme A(4-) in the cytosol. acyl-CoA:sn-glycerol-3-phosphate 1-O-acyltransferase (2.3.1.15), encoded by KJX97319.
- 1-acyl-sn-glycerol 3-phosphate + acyl-CoA => coenzyme A(4-) + 2 H+ + phosphatidate in the cytosol. acyl-CoA:1-acyl-sn-glycerol-3-phosphate 2-O-acyltransferase (2.3.1.51), encoded by KJY00424 or KJX99558.
- sn-glycerol 3-phosphate(2-) + water => glycerol + hydrogenphosphate in the cytosol. sn-glycerol-3-phosphate phosphohydrolase (3.1.3.21), encoded by KJX94800.
- D-glyceraldehyde + H+ + NADPH(4-) => glycerol + NADP(3-) in the cytosol. glycerol:NADP+ oxidoreductase (1.1.1.2|1.1.1.21|1.1.1.72|1.1.1.372), encoded by KJX93308 or KJY01894 or KJX97145.
- D-glyceraldehyde + water + NAD(1-) => D-glycerate + 2 H+ + NADH(2-) in the cytosol. D-Glyceraldehyde:NAD+ oxidoreductase (1.2.1.3), encoded by KJY01957 or KJX97185 or KJX94385 or KJX95724.
- acyl-CoA + 2-monoglyceride + 2 H+ => 1,2-diacyl-sn-glycerol + coenzyme A(4-) in the cytosol. acyl-CoA:2-acylglycerol O-acyltransferase (2.3.1.22), encoded by KJX94863.
- 1,2-diacyl-sn-glycerol + acyl-CoA + 2 H+ => coenzyme A(4-) + triglyceride in the cytosol. acyl-CoA:1.2-diacyl-sn-glycerol O-acyltransferase (2.3.1.20), encoded by KJY00393.
- water + triglyceride => 1,2-diacyl-sn-glycerol + fatty acid in the cytosol. triacylglycerol acylhydrolase (3.1.1.3), encoded by KJX96689.
- ATP(4-) + dihydroxyacetone => ADP(3-) + glycerone phosphate + H+ in the cytosol. ATP:glycerone phosphotransferase (2.7.1.29), encoded by KJX95569.
- ATP(4-) + glycerol => ADP(3-) + sn-glycerol 3-phosphate(2-) + H+ in the mitochondrion. ATP:glycerol 3-phosphotransferase (2.7.1.30), encoded by KJY02557 or KJX95443.
- 1-acylglycerol + water => fatty acid + glycerol in the cytosol. 1-acylglycerol acylhydrolase (3.1.1.23), encoded by KJY01822.

Genes: KJX97570, KJX93308, KJY01894, KJX97145, KJY01957, KJX97185, KJX94385, KJX95724, KJX97319, KJY00393, KJX94863, KJY00424, KJX99558, KJX95569, KJY02557, KJX95443, KJY01822, KJX96689, KJX94800

Subsystem: Glycerolipid metabolism